# Solute transport > carrier-mediated transport > MFS superfamily > organic phosphate/glycerol-3-phosphate permease (G3P)

Organism: Setaria viridis
Source: MapMan bin assignment (PLAZA 5.0)

Genes assigned to this bin (5):
LOC117833352 LOC117865748 LOC117864193 LOC117860407 LOC117852338

Identifier: 24.2.2.8
Parent bin: Solute transport > carrier-mediated transport > MFS superfamily
